Pathway: plasmalogen metabolic pathway
Species: Chlorocebus sabaeus
Database: Rat Genome Database Pathway Ontology annotations
Description: Those metabolic reactions involved in the synthesis, utilization and/or degradation of plasmalogen, a type of ether phospholipid found in many tissues, particularly in the cardiovascular, immune and nervous system.
Identifier: PW:0001876
Parent terms: is a glycerophospholipid metabolic pathway
Child terms with annotated genes: plasmalogen biosynthetic pathway (5)
Evidence codes: ISO sequence orthology

Genes annotated directly: ISO from SMPDB (5):
- AGPAT1 (1-acylglycerol-3-phosphate O-acyltransferase 1)
- AGPS (alkylglycerone phosphate synthase)
- CEPT1 (choline/ethanolamine phosphotransferase 1)
- GNPAT (glyceronephosphate O-acyltransferase)
- PLPP1 (phospholipid phosphatase 1)
